A KEGG organism pathway
Organism: Atta cephalotes (leaf cutting ant) (Eukaryotes > Animals > Insects > Hymenoptera)
Projected from a reference pathway through KEGG orthologs, so not all of it need apply to this organism.

Reactions:
  [Protein]-L-serine + UDP-N-acetyl-D-galactosamine => Tn antigen. UDP-N-acetyl-D-galactosamine + [Protein]-L-serine <=> UDP + Tn antigen (R05907, EC 2.4.1.41). Catalysed by polypeptide N-acetylgalactosaminyltransferase: Pgant5 (105623011), Pgant7 (105623447), Pgant2 (105626154), Pgant3 (105627076), 105620681, Pgant35A (105621197), Pgant1 (105617420), Pgant9 (105619410).
  Tn antigen => Thomsen-Friedenreich antigen. UDP-D-galactose + Tn antigen <=> UDP + Thomsen-Friedenreich antigen (R05908, EC 2.4.1.122). Catalysed by glycoprotein-N-acetylgalactosamine 3-beta-galactosyltransferase: C1GalTA (105619515), 105618812.

Name of this pathway: Mucin type O-glycan biosynthesis - Atta cephalotes (leaf cutting ant)
KEGG pathway acep00512
Class: Metabolism > Glycan biosynthesis and metabolism

O-glycans are a class of glycans that modify serine or threonine residues of proteins. Biosynthesis of O-glycans starts from the transfer of N-acetylgalactosamine (GalNAc) to serine or threonine. The first GalNAc may be extended with sugars including galactose, N-acetylglucosamine, fucose, or sialic acid, but not mannose, glucose, or xylose. Depending on the sugars added, there are four common O-glycan core structures, cores 1 through 4, and an additional four, cores 5 though 8. Mucins are highly O-glycosylated glycoproteins ubiquitous in mucous secretions on cell surfaces and in body fluids. Mucin O-glycans can be branched, and many sugars or groups of sugars are antigenic. Important modifications of mucin O-glycans include O-acetylation of sialic acid and O-sulfation of galactose and N-acetylglucosamine.
